Organism: Fukomys damarensis. Proteins placed by automatic annotation (unreviewed entries).

Member: hexokinase (EC 2.7.1.1); glucokinase (EC 2.7.1.2). Genes: H920_01592 (A0A091E2Z5), H920_01593 (A0A091EMT2)
  D-glucose + ATP = D-glucose 6-phosphate + ADP + H(+) [RHEA:17825]
  a D-hexose + ATP = a D-hexose 6-phosphate + ADP + H(+) [RHEA:22740]
Member: hexokinase (EC 2.7.1.1); glucokinase (EC 2.7.1.2). Genes: H920_05679 (A0A091DRF5), H920_04416 (A0A091DUY2), H920_08430 (A0A091E531)
  D-glucose + ATP = D-glucose 6-phosphate + ADP + H(+) [RHEA:17825]
  a D-hexose + ATP = a D-hexose 6-phosphate + ADP + H(+) [RHEA:22740]
  D-fructose + ATP = D-fructose 6-phosphate + ADP + H(+) [RHEA:16125]

Pathway: hexose metabolism (carbohydrate metabolism) in Fukomys damarensis.
